MapMan bin: RNA processing > RNA modification > thiolation > CTU1-URM1 pathway
Species: Utricularia gibba
Database: MapMan bin assignment (PLAZA 5.0)
Identifier: 16.5.5.1
Parent bin: RNA processing > RNA modification > thiolation
Child terms with annotated genes: RNA processing > RNA modification > thiolation > CTU1-URM1 pathway > mercaptopyruvate sulfurtransferase (MST/RDH) (2); RNA processing > RNA modification > thiolation > CTU1-URM1 pathway > sulfur carrier protein (URM1) (1); RNA processing > RNA modification > thiolation > CTU1-URM1 pathway > adenylyltransferase (CNX5) (1); RNA processing > RNA modification > thiolation > CTU1-URM1 pathway > CTU1-CTU2 tRNA thiouridylase complex (2)

RNA processing > RNA modification > thiolation > CTU1-URM1 pathway > mercaptopyruvate sulfurtransferase (MST/RDH) (2):
- unitig_578.g16333
- unitig_8.g4750

RNA processing > RNA modification > thiolation > CTU1-URM1 pathway > sulfur carrier protein (URM1) (1):
unitig_37.g12884

RNA processing > RNA modification > thiolation > CTU1-URM1 pathway > adenylyltransferase (CNX5) (1):
unitig_61.g26342

RNA processing > RNA modification > thiolation > CTU1-URM1 pathway > CTU1-CTU2 tRNA thiouridylase complex (2):
- unitig_744.g24607
- unitig_749.g14146
